stearate biosynthesis II (bacteria and plants) in Aureococcus anophagefferens
Subsystem of phaeogem Aureococcus anophagefferens, a genome-scale metabolic model of Aureococcus anophagefferens. It holds 5 reactions and 37 genes.

- a stearoyl-[acp] + H2O → stearate + a soluble [acyl-carrier protein] + H+ in the cytosol. fatty-acyl-ACP hydrolase, encoded by (EGB12118) or (EGB11795).
- stearate + CoA + ATP → stearoyl-CoA + AMP + diphosphate in the cytosol. fatty-acid--CoA ligase (octadecanoate), encoded by (EGB11359) or (EGB05536) or (EGB05917) or (EGB10764 and EGB07174) or (EGB08470 and EGB07284) or (EGB07284) or (EGB02998 and EGB10668) or (EGB08470) or (EGB09849) or (EGB12678 and EGB08699 and EGB04449 and EGB12395 and EGB12876 and EGB06176) or (EGB10643).
- a palmitoyl-[acp] + a malonyl-[acp] + H+ → a 3-oxooctadecanoyl-[acp] + CO2 + a soluble [acyl-carrier protein] in the cytosol. 3-oxo-stearoyl-[acyl-carrier protein] synthase, encoded by (EGB01850 and EGB03715) or (EGB10552) or (EGB10287).
- H+ + a 3-oxooctadecanoyl-[acp] + NADPH → a (3R)-3-hydroxyoctadecanoyl-[acp] + NADP+ in the cytosol. 3-oxo-stearoyl-[acyl-carrier protein] reductase, encoded by (EGB08357) or (EGB10505) or (EGB12205 and EGB10725 and EGB09584 and EGB01734) or (EGB10202) or (EGB12733) or (EGB04757) or (EGB06588) or (EGB09004) or (EGB09505) or (EGB12721).
- a (3R)-3-hydroxyoctadecanoyl-[acp] → a (2E)-octadec-2-enoyl-[acp] + H2O in the cytosol. 3-hydroxystearoyl-[acyl-carrier protein] dehydratase, encoded by EGB02748.